# Photosynthesis > photorespiration > glycine decarboxylase complex > dihydrolipoyl dehydrogenase component L-protein

Organism: Amborella trichopoda
Source: MapMan bin assignment (PLAZA 5.0)

Genes assigned to this bin (2):
- ATR0585G044
- ATR0749G054

Identifier: 1.3.4.3
Parent bin: Photosynthesis > photorespiration > glycine decarboxylase complex
